Pathway: Valine, leucine and isoleucine biosynthesis - Chromobacterium sp. ATCC 53434
KEGG pathway chro00290
Organism: Chromobacterium sp. ATCC 53434 (Prokaryotes > Bacteria > Betaproteobacteria > Chromobacterium)
The steps and any description are KEGG's general ones. This genome's genes are matched to them by orthology.
Class: Metabolism > Amino acid metabolism

## Valine/isoleucine biosynthesis, pyruvate => valine / 2-oxobutanoate => isoleucine (module M00019, complete in this genome)
1) Pyruvate => (S)-2-Acetolactate. (S)-2-Acetolactate + CO2 <=> 2 Pyruvate (R00226, EC 2.2.1.6). Catalysed by acetolactate synthase I/II/III large subunit: CXB49_01915, ilvB (CXB49_22650); acetolactate synthase I/III small subunit: CXB49_22655.
2) (S)-2-Acetolactate <=> 3-Hydroxy-3-methyl-2-oxobutanoic acid (R05071, EC 1.1.1.86). Catalysed by ketol-acid reductoisomerase: CXB49_22660.
3) 3-Hydroxy-3-methyl-2-oxobutanoic acid <=> (R)-2,3-Dihydroxy-3-methylbutanoate. (R)-2,3-Dihydroxy-3-methylbutanoate + NADP+ <=> 3-Hydroxy-3-methyl-2-oxobutanoic acid + NADPH + H+ (R04440, EC 1.1.1.86). Catalysed by ketol-acid reductoisomerase: CXB49_22660.
* Alternative to steps 2-3: (S)-2-Acetolactate => (R)-2,3-Dihydroxy-3-methylbutanoate. (R)-2,3-Dihydroxy-3-methylbutanoate + NADP+ <=> (S)-2-Acetolactate + NADPH + H+ (R04439, EC 1.1.1.86). Catalysed by ketol-acid reductoisomerase: CXB49_22660.
4) (R)-2,3-Dihydroxy-3-methylbutanoate => 3-Methyl-2-oxobutanoic acid. (R)-2,3-Dihydroxy-3-methylbutanoate <=> 3-Methyl-2-oxobutanoic acid + H2O (R04441, EC 4.2.1.9). Catalysed by dihydroxy-acid dehydratase: CXB49_15925.
5) 3-Methyl-2-oxobutanoic acid => L-Valine. L-Valine + 2-Oxoglutarate <=> 3-Methyl-2-oxobutanoic acid + L-Glutamate (R01214, EC 2.6.1.42). Catalysed by branched-chain amino acid aminotransferase: CXB49_12095.
6) New starting compound: 2-Oxobutanoate => (S)-2-Aceto-2-hydroxybutanoate. Pyruvate + 2-Oxobutanoate <=> (S)-2-Aceto-2-hydroxybutanoate + CO2 (R08648, EC 2.2.1.6). Catalysed by acetolactate synthase I/II/III large subunit: CXB49_01915, ilvB; acetolactate synthase I/III small subunit: CXB49_22655.
7) (S)-2-Aceto-2-hydroxybutanoate <=> (R)-3-Hydroxy-3-methyl-2-oxopentanoate (R05069, EC 1.1.1.86). Catalysed by ketol-acid reductoisomerase: CXB49_22660.
8) (R)-3-Hydroxy-3-methyl-2-oxopentanoate <=> (R)-2,3-Dihydroxy-3-methylpentanoate. (R)-2,3-Dihydroxy-3-methylpentanoate + NADP+ <=> (R)-3-Hydroxy-3-methyl-2-oxopentanoate + NADPH + H+ (R05068, EC 1.1.1.86). Catalysed by ketol-acid reductoisomerase: CXB49_22660.
9) (R)-2,3-Dihydroxy-3-methylpentanoate => (S)-3-Methyl-2-oxopentanoic acid. (R)-2,3-Dihydroxy-3-methylpentanoate <=> (S)-3-Methyl-2-oxopentanoic acid + H2O (R05070, EC 4.2.1.9). Catalysed by dihydroxy-acid dehydratase: CXB49_15925.
10) (S)-3-Methyl-2-oxopentanoic acid => L-Isoleucine. L-Isoleucine + 2-Oxoglutarate <=> (S)-3-Methyl-2-oxopentanoic acid + L-Glutamate (R02199, EC 2.6.1.42). Catalysed by branched-chain amino acid aminotransferase: CXB49_12095.

## Leucine biosynthesis, 2-oxoisovalerate => 2-oxoisocaproate (module M00432, complete in this genome)
1) 3-Methyl-2-oxobutanoic acid + Acetyl-CoA => alpha-Isopropylmalate. alpha-Isopropylmalate + CoA <=> Acetyl-CoA + 3-Methyl-2-oxobutanoic acid + H2O (R01213, EC 2.3.3.13). Catalysed by 2-isopropylmalate synthase: CXB49_22705.
2) alpha-Isopropylmalate <=> (2R,3S)-3-Isopropylmalate. alpha-Isopropylmalate <=> 2-Isopropylmaleate + H2O (R03968, EC 4.2.1.33). Catalysed by 3-isopropylmalate/(R)-2-methylmalate dehydratase large subunit: leuC (CXB49_07830), leuC (CXB49_11815); 3-isopropylmalate/(R)-2-methylmalate dehydratase small subunit: leuD (CXB49_07840), leuD (CXB49_11820). Then: (2R,3S)-3-Isopropylmalate <=> 2-Isopropylmaleate + H2O (R04001, EC 4.2.1.33). Catalysed by 3-isopropylmalate/(R)-2-methylmalate dehydratase large subunit: leuC; 3-isopropylmalate/(R)-2-methylmalate dehydratase small subunit: leuD.
3) (2R,3S)-3-Isopropylmalate => 4-Methyl-2-oxopentanoate. (2R,3S)-3-Isopropylmalate + NAD+ <=> (2S)-2-Isopropyl-3-oxosuccinate + NADH + H+ (R04426, EC 1.1.1.85). Catalysed by 3-isopropylmalate dehydrogenase: leuB (CXB49_07855). Then: 4-Methyl-2-oxopentanoate + CO2 <=> (2S)-2-Isopropyl-3-oxosuccinate (R01652). Non-enzymatic.

## Isoleucine biosynthesis, pyruvate => 2-oxobutanoate (module M00535, partly present)
1) Pyruvate => (R)-2-Methylmalate. Reaction R07399. No gene is listed for this step.
2) (R)-2-Methylmalate => 2-Methylmaleate. (R)-2-Methylmalate <=> 2-Methylmaleate + H2O (R03896, EC 4.2.1.35). Catalysed by 3-isopropylmalate/(R)-2-methylmalate dehydratase large subunit: leuC; 3-isopropylmalate/(R)-2-methylmalate dehydratase small subunit: leuD.
3) 2-Methylmaleate => D-erythro-3-Methylmalate. 2-Methylmaleate + H2O <=> D-erythro-3-Methylmalate (R03898, EC 4.2.1.35). Catalysed by 3-isopropylmalate/(R)-2-methylmalate dehydratase large subunit: leuC; 3-isopropylmalate/(R)-2-methylmalate dehydratase small subunit: leuD.
4) D-erythro-3-Methylmalate => 2-Oxobutanoate. 2-Oxobutanoate + CO2 + NADH + H+ <=> D-erythro-3-Methylmalate + NAD+ (R00994, EC 1.1.1.85). Catalysed by 3-isopropylmalate dehydrogenase: leuB.

## Further reactions
* L-Threonine => 2-Oxobutanoate. L-Threonine <=> 2-Oxobutanoate + Ammonia (R00996, EC 4.3.1.19). Catalysed by threonine dehydratase: ilvA (CXB49_06000).
* 3-Methyl-2-oxobutanoic acid <=> L-Valine. L-Valine + Pyruvate <=> 3-Methyl-2-oxobutanoic acid + L-Alanine (R01215, EC 2.6.1.66). Catalysed by alanine-synthesizing transaminase: CXB49_17280.
* L-Leucine <=> 4-Methyl-2-oxopentanoate. L-Leucine + 2-Oxoglutarate <=> 4-Methyl-2-oxopentanoate + L-Glutamate (R01090, EC 2.6.1.42). Catalysed by branched-chain amino acid aminotransferase: CXB49_12095.

## Modules complete in this genome
* Valine/isoleucine biosynthesis, pyruvate => valine / 2-oxobutanoate => isoleucine (M00019)
* Isoleucine biosynthesis, threonine => 2-oxobutanoate => isoleucine (M00570)
* Leucine biosynthesis, 2-oxoisovalerate => 2-oxoisocaproate (M00432)
